7,8-dihydroneopterin triphosphate biosynthesis in Leptospirillum ferrooxidans C2-3

Class: Cofactor biosynthesis. Proteins placed by automatic annotation (unreviewed entries).

Sub-pathway: 7,8-dihydroneopterin triphosphate from GTP
Step 1 of 1: GTP cyclohydrolase I (EC 3.5.4.16). Genes: folE (LFE_1019, I0IN73)
  GTP + H2O = 7,8-dihydroneopterin 3'-triphosphate + formate + H(+) [RHEA:17473]
